Glycolysis in uncultured Gellertiella

Genome GCF_963457605.1 (Alphaproteobacteria); 11 of 18 orthologous groups present.

- Glk, Glucokinase (COG0837; EC 2.7.1.2): R2K59_RS00225 (WP_316650640.1, 331 aa), R2K59_RS11615 (WP_316651372.1, 341 aa)
- Pgi, Glucose-6-phosphate isomerase (COG0166; EC 5.3.1.9): R2K59_RS13410 (WP_316652062.1, 538 aa)
- PfkA, 6-phosphofructokinase, ATP- or PPi-dependent (COG0205; EC 2.7.1.11;EC 2.7.1.90): R2K59_RS04265 (WP_316655019.1, 403 aa)
- RbsK, 6-phosphofructokinase, ribokinase family (COG0524; EC 2.7.1.11): R2K59_RS02465 (WP_316654396.1, 315 aa), R2K59_RS05320 (WP_316655321.1, 304 aa), R2K59_RS11505 (WP_316657070.1, 329 aa), R2K59_RS13145 (WP_316651960.1, 299 aa), R2K59_RS13405 (WP_316652060.1, 308 aa), R2K59_RS17060 (WP_316653366.1, 641 aa)
- Fba, Fructose bisphosphate aldolase, class II (COG0191; EC 4.1.2.13): R2K59_RS07315 (WP_316655992.1, 354 aa)
- TpiA, Triosephosphate isomerase (COG0149; EC 5.3.1.1): R2K59_RS01870 (WP_316654213.1, 256 aa)
- GapA, Glyceraldehyde-3-phosphate dehydrogenase (COG0057; EC 1.2.1.12): R2K59_RS06265 (WP_316655639.1, 333 aa)
- Pgk, 3-phosphoglycerate kinase (COG0126; EC 2.7.2.3): R2K59_RS06275 (WP_316655641.1, 400 aa)
- GpmA, Phosphoglycerate mutase, BPG-dependent (COG0588; EC 5.4.2.11): R2K59_RS11600 (WP_316651367.1, 211 aa)
- Eno, Enolase (COG0148; EC 4.2.1.11): R2K59_RS01405 (WP_316654085.1, 424 aa)
- PykF, Pyruvate kinase (COG0469; EC 2.7.1.40): R2K59_RS06400 (WP_316655687.1, 479 aa)
Not found in this genome: Hxk (COG5026), OxdD (COG2140), Pfk2 (COG4809), Fba1 (COG3588), FbaB (COG1830), GpmI (COG0696), ApgM (COG3635)
